# Peinf101Scf00434g02022 targets

Organism: Petunia inflata
Source: PlantRegMap
Method: promoter scan with the factor's binding motif, no further support

Genes with the motif in their promoter (294):
Peinf101Scf00267g09006, Peinf101Scf01110g01014, Peinf101Scf00297g04010, Peinf101Scf06428g00013, Peinf101Scf00500g18035, Peinf101Scf00039g15004, Peinf101Scf00677g10009, Peinf101Scf00766g08003, Peinf101Scf00168g32024, Peinf101Scf01982g03010, Peinf101Scf02744g00016, Peinf101Scf00815g08012, Peinf101Scf08967g00011, Peinf101Scf00789g05005, Peinf101Scf00554g06001, Peinf101Scf00575g07035, Peinf101Scf01508t01001, Peinf101Scf00961g07024, Peinf101Scf01380g06010, Peinf101Scf00287g01008, Peinf101Scf00835g09002, Peinf101Scf00450g02004, Peinf101Scf00904g02024, Peinf101Scf00073g02022, Peinf101Scf02217g00033,
Peinf101Scf00698g02009, Peinf101Scf00318g07018, Peinf101Scf00982g03027, Peinf101Scf01142g05062, Peinf101Scf00635g07015, Peinf101Scf00590g21021, Peinf101Scf00252g08011, Peinf101Scf01201g01018, Peinf101Scf01035g00019, Peinf101Scf00889g11011, Peinf101Scf00028g02003, Peinf101Scf00665g11022, Peinf101Scf00381g01004, Peinf101Scf00472g00006, Peinf101Scf02476t00001, Peinf101Scf00041g09002, Peinf101Scf03604g00015, Peinf101Scf00772g09014, Peinf101Scf00677g12019, Peinf101Scf16758g00001, Peinf101Scf01267g00015, Peinf101Scf05363g00046, Peinf101Scf01786g09047, Peinf101Scf00339g04009, Peinf101Scf01786g00009,
Peinf101Scf00167g09014, Peinf101Scf01172g03012, Peinf101Ctg12238965g00001, Peinf101Scf00664g05005, Peinf101Scf00440g00001, Peinf101Scf02467g00005, Peinf101Scf01474g00011, Peinf101Scf00251g17018, Peinf101Scf01145g06002, Peinf101Scf01204g00044, Peinf101Scf00877t02001, Peinf101Scf00382g04006, Peinf101Scf01061g02003, Peinf101Scf02665g00005, Peinf101Scf08967g00010, Peinf101Scf00413g06023, Peinf101Scf00536g07031, Peinf101Scf01327g00009, Peinf101Scf00384t08001, Peinf101Scf03250g00015, Peinf101Scf01645g01003, Peinf101Scf00178g04011, Peinf101Scf11273g00011, Peinf101Scf00056g06019, Peinf101Scf00067g16002,
Peinf101Scf00152g10002, Peinf101Scf00702g08009, Peinf101Scf00191g05002, Peinf101Scf01436g07024, Peinf101Scf00506g10019, Peinf101Scf00416g02001, Peinf101Scf00331g02010, Peinf101Scf00610g12008, Peinf101Scf00364g02015, Peinf101Scf00600g08012, Peinf101Scf01033g00010, Peinf101Scf01964g00022, Peinf101Scf01234g04007, Peinf101Scf00539g05009, Peinf101Scf02353g00017, Peinf101Scf00122g04022, Peinf101Scf02889g00018, Peinf101Scf03422g00032, Peinf101Scf03250g00016, Peinf101Scf00459g03015, Peinf101Scf00232g10011, Peinf101Scf01734g00020, Peinf101Scf02757g01048, Peinf101Scf00441t02001, Peinf101Scf04720g00012,
Peinf101Scf01130g00041, Peinf101Scf00570g01014, Peinf101Scf00665g07031, Peinf101Scf00471g14029, Peinf101Scf00413g01021, Peinf101Scf00771g00016, Peinf101Scf01020g01003, Peinf101Scf00035g10001, Peinf101Scf00445g12022, Peinf101Scf00792g00018, Peinf101Scf00889g04019, Peinf101Scf00221g06004, Peinf101Scf00177g03016, Peinf101Scf01631g00025, Peinf101Scf04103g00035, Peinf101Scf00102g16023, Peinf101Scf00660g02019, Peinf101Scf01416g04004, Peinf101Ctg13617074g00004, Peinf101Scf03452g00003, Peinf101Scf01775g02018, Peinf101Scf03721g00004, Peinf101Scf00357g02025, Peinf101Scf00487g09016, Peinf101Scf00960g06002,
Peinf101Scf00590g26017, Peinf101Scf00606g04025, Peinf101Scf00685g02002, Peinf101Scf01996g01016, Peinf101Scf00060g01012, Peinf101Scf02008g05057, Peinf101Scf01192g03037, Peinf101Scf00480g05011, Peinf101Scf03137g00038, Peinf101Scf00146g17031, Peinf101Scf01168g00002, Peinf101Scf00445g02019, Peinf101Scf00546g06009, Peinf101Scf02652g00056, Peinf101Scf00650g24025, Peinf101Scf01046g01018, Peinf101Scf00665g20006, Peinf101Scf00548g02018, Peinf101Scf00351g01014, Peinf101Scf07783g00003, Peinf101Scf00072g00013, Peinf101Scf02685g01045, Peinf101Scf00837g04004, Peinf101Scf00822g00019, Peinf101Scf00416g02002,
Peinf101Scf01479g01006, Peinf101Scf02332g01012, Peinf101Scf00635g09015, Peinf101Scf00091g29011, Peinf101Scf00981g01038, Peinf101Scf00120g12017, Peinf101Scf00435g06005, Peinf101Scf02641g00025, Peinf101Scf00255g11004, Peinf101Scf00297g04026, Peinf101Scf00261g14007, Peinf101Scf00889g10031, Peinf101Scf01889g13036, Peinf101Ctg13259162g00001, Peinf101Scf01614g01044, Peinf101Scf00984g04028, Peinf101Scf02312g04064, Peinf101Scf01317g04063, Peinf101Scf00175g09021, Peinf101Scf00140g02010, Peinf101Scf00384g00003, Peinf101Scf01038g00015, Peinf101Scf01347g02015, Peinf101Scf02339g07016, Peinf101Scf00206g09024,
Peinf101Scf00777g01018, Peinf101Scf01143g02029, Peinf101Scf00036g05004, Peinf101Scf02502g04060, Peinf101Scf01117g06001, Peinf101Scf10366g00012, Peinf101Scf00264g00025, Peinf101Scf00146g06039, Peinf101Scf01267g02018, Peinf101Scf01347g02016, Peinf101Scf00118g13038, Peinf101Scf00081g00016, Peinf101Scf02318g07003, Peinf101Scf01026g07004, Peinf101Scf01186g02022, Peinf101Scf00019g17010, Peinf101Scf00157g05001, Peinf101Scf00001g13002, Peinf101Scf01047g05009, Peinf101Scf00049g16048, Peinf101Scf02537g00023, Peinf101Scf00791g13047, Peinf101Scf00239g03012, Peinf101Scf00528g01005, Peinf101Scf00517g00020,
Peinf101Scf00505g01001, Peinf101Scf01302g01013, Peinf101Scf01853g00003, Peinf101Scf00019g18019, Peinf101Scf03326g00005, Peinf101Scf00381g06013, Peinf101Scf00403g03009, Peinf101Ctg13815623g00008, Peinf101Scf01528g02021, Peinf101Scf00650g03019, Peinf101Scf00403g02001, Peinf101Scf00042g04016, Peinf101Ctg13793831g00004, Peinf101Scf00051g05028, Peinf101Scf02857g00010, Peinf101Scf00001g14003, Peinf101Scf02582g00027, Peinf101Scf02757g01029, Peinf101Scf00382g07018, Peinf101Scf01078g02015, Peinf101Scf02513g00003, Peinf101Scf00472g06008, Peinf101Scf01482g11005, Peinf101Scf02470t01001, Peinf101Scf00797g12014,
Peinf101Scf00151g16022, Peinf101Scf02652g00011, Peinf101Scf03525g00016, Peinf101Scf00883g12014, Peinf101Scf00594g01028, Peinf101Scf00227g07017, Peinf101Scf01107g00008, Peinf101Scf00545g03015, Peinf101Scf01197g00007, Peinf101Scf00328g06005, Peinf101Scf00146g09021, Peinf101Scf01447g01022, Peinf101Scf00381g06011, Peinf101Scf00061g07035, Peinf101Scf01254t10002, Peinf101Scf03443g01042, Peinf101Scf00395g02035, Peinf101Scf00527g21019, Peinf101Scf00555g04013, Peinf101Scf02266g01006, Peinf101Scf00791g05031, Peinf101Scf00423g06004, Peinf101Ctg13197220g00001, Peinf101Scf00957g02023, Peinf101Scf00926g08025,
Peinf101Scf00258g04019, Peinf101Scf11273g00032, Peinf101Scf00674g07021, Peinf101Scf02757t03001, Peinf101Scf00222g05025, Peinf101Scf00443g07004, Peinf101Scf00150g05012, Peinf101Scf00600g09020, Peinf101Scf00318g15020, Peinf101Scf01436g06003, Peinf101Scf04017g01046, Peinf101Scf01126g02022, Peinf101Scf00437g06012, Peinf101Scf00950g04001, Peinf101Scf00332g00022, Peinf101Scf00713g13018, Peinf101Scf01169g01020, Peinf101Scf00791g08028, Peinf101Scf00889g03035, Peinf101Scf00395g02034, Peinf101Scf02573g03018, Peinf101Scf00276g08001, Peinf101Scf03618t00001, Peinf101Scf00019g13015, Peinf101Scf00039g06007,
Peinf101Scf01136g05008, Peinf101Scf00071g02014, Peinf101Scf05168g00081, Peinf101Scf00468g01021, Peinf101Scf00140g33012, Peinf101Scf00835g01001, Peinf101Scf01482g07023, Peinf101Scf00471g14032, Peinf101Scf00590g18013, Peinf101Scf00236g06003, Peinf101Scf01875g01008, Peinf101Scf01997g03032, Peinf101Scf00194g05012, Peinf101Scf00318g09010, Peinf101Scf00973g06044, Peinf101Scf02730g00028, Peinf101Scf00144g03024, Peinf101Scf01631g01005, Peinf101Scf00085g21002
